# Phytohormone action > abscisic acid > perception and signalling > receptor activities > recruitment factor (CAR)

Organism: Gossypium hirsutum
Source: MapMan bin assignment (PLAZA 5.0)

Genes assigned to this bin (12):
Gohir.D02G142900, Gohir.D07G066300, Gohir.A04G141900, Gohir.D09G170300, Gohir.A12G056400, Gohir.D12G269900, Gohir.A03G119500, Gohir.A12G269400, Gohir.A07G061600, Gohir.A09G176000, Gohir.D04G186900, Gohir.D12G055800

Identifier: 11.1.2.1.2
Parent bin: Phytohormone action > abscisic acid > perception and signalling > receptor activities
